Organism: Arabis alpina
Source: PlantRegMap
Method: promoter scan with the factor's binding motif, no further support

Genes with the motif in their promoter (544):
AALP_AA1G010700, AALP_AA1G022400, AALP_AA1G029000, AALP_AA1G036700, AALP_AA1G037600, AALP_AA1G043600, AALP_AA1G043800, AALP_AA1G045500, AALP_AA1G046300, AALP_AA1G046400, AALP_AA1G053800, AALP_AA1G055000, AALP_AA1G056500, AALP_AA1G080000, AALP_AA1G088400, AALP_AA1G092100, AALP_AA1G092200, AALP_AA1G096300, AALP_AA1G103200, AALP_AA1G104800, AALP_AA1G115000, AALP_AA1G115800, AALP_AA1G130700, AALP_AA1G138600, AALP_AA1G148300,
AALP_AA1G152900, AALP_AA1G162800, AALP_AA1G165800, AALP_AA1G165900, AALP_AA1G178000, AALP_AA1G178100, AALP_AA1G187800, AALP_AA1G200200, AALP_AA1G200700, AALP_AA1G204100, AALP_AA1G204700, AALP_AA1G204800, AALP_AA1G205100, AALP_AA1G208500, AALP_AA1G211500, AALP_AA1G223000, AALP_AA1G229100, AALP_AA1G237400, AALP_AA1G237500, AALP_AA1G247500, AALP_AA1G251900, AALP_AA1G252000, AALP_AA1G254800, AALP_AA1G260400, AALP_AA1G268300,
AALP_AA1G274800, AALP_AA1G285200, AALP_AA1G294600, AALP_AA1G297800, AALP_AA1G298300, AALP_AA1G298400, AALP_AA1G314300, AALP_AA1G314400, AALP_AA1G315300, AALP_AA1G320800, AALP_AA1G328400, AALP_AA1G328500, AALP_AA1G331400, AALP_AA1G339400, AALP_AA1G343300, AALP_AA1G348600, AALP_AA1G350100, AALP_AA2G006100, AALP_AA2G007300, AALP_AA2G007400, AALP_AA2G008900, AALP_AA2G011100, AALP_AA2G017500, AALP_AA2G017800, AALP_AA2G019100,
AALP_AA2G031700, AALP_AA2G031800, AALP_AA2G044800, AALP_AA2G046300, AALP_AA2G053100, AALP_AA2G055300, AALP_AA2G063700, AALP_AA2G071100, AALP_AA2G083700, AALP_AA2G094200, AALP_AA2G101700, AALP_AA2G104100, AALP_AA2G105700, AALP_AA2G105900, AALP_AA2G107000, AALP_AA2G111100, AALP_AA2G113200, AALP_AA2G116100, AALP_AA2G118600, AALP_AA2G135600, AALP_AA2G140300, AALP_AA2G142500, AALP_AA2G142800, AALP_AA2G142900, AALP_AA2G150300,
AALP_AA2G156300, AALP_AA2G160200, AALP_AA2G165800, AALP_AA2G172700, AALP_AA2G173000, AALP_AA2G179300, AALP_AA2G182900, AALP_AA2G189000, AALP_AA2G193000, AALP_AA2G196300, AALP_AA2G196600, AALP_AA2G199100, AALP_AA2G200500, AALP_AA2G202700, AALP_AA2G205200, AALP_AA2G209900, AALP_AA2G216100, AALP_AA2G220100, AALP_AA2G223900, AALP_AA2G232800, AALP_AA2G253900, AALP_AA2G256000, AALP_AA3G001900, AALP_AA3G002000, AALP_AA3G005300,
AALP_AA3G005500, AALP_AA3G017000, AALP_AA3G024300, AALP_AA3G026700, AALP_AA3G031700, AALP_AA3G036300, AALP_AA3G038000, AALP_AA3G042700, AALP_AA3G056300, AALP_AA3G066700, AALP_AA3G078000, AALP_AA3G090500, AALP_AA3G091800, AALP_AA3G094900, AALP_AA3G095000, AALP_AA3G095400, AALP_AA3G098600, AALP_AA3G099800, AALP_AA3G099900, AALP_AA3G100000, AALP_AA3G100100, AALP_AA3G104400, AALP_AA3G105600, AALP_AA3G112500, AALP_AA3G112800,
AALP_AA3G121800, AALP_AA3G122800, AALP_AA3G122900, AALP_AA3G127500, AALP_AA3G128800, AALP_AA3G131000, AALP_AA3G133000, AALP_AA3G133100, AALP_AA3G135600, AALP_AA3G147200, AALP_AA3G158700, AALP_AA3G164000, AALP_AA3G167200, AALP_AA3G167600, AALP_AA3G167900, AALP_AA3G183600, AALP_AA3G190900, AALP_AA3G197700, AALP_AA3G208000, AALP_AA3G208500, AALP_AA3G213300, AALP_AA3G216200, AALP_AA3G228000, AALP_AA3G242000, AALP_AA3G243300,
AALP_AA3G251200, AALP_AA3G256700, AALP_AA3G257900, AALP_AA3G258000, AALP_AA3G259200, AALP_AA3G266600, AALP_AA3G275700, AALP_AA3G280000, AALP_AA3G284600, AALP_AA3G301600, AALP_AA3G312700, AALP_AA3G315600, AALP_AA3G317300, AALP_AA3G324400, AALP_AA3G327000, AALP_AA3G332500, AALP_AA3G334900, AALP_AA3G339500, AALP_AA3G344900, AALP_AA3G349400, AALP_AA3G351200, AALP_AA3G360700, AALP_AA3G363700, AALP_AA4G007000, AALP_AA4G010300,
AALP_AA4G013700, AALP_AA4G023000, AALP_AA4G025200, AALP_AA4G029300, AALP_AA4G031100, AALP_AA4G032100, AALP_AA4G035200, AALP_AA4G037300, AALP_AA4G041900, AALP_AA4G043000, AALP_AA4G045800, AALP_AA4G052200, AALP_AA4G055200, AALP_AA4G056100, AALP_AA4G060100, AALP_AA4G061200, AALP_AA4G065200, AALP_AA4G075200, AALP_AA4G076500, AALP_AA4G076600, AALP_AA4G092400, AALP_AA4G106400, AALP_AA4G107800, AALP_AA4G110500, AALP_AA4G111100,
AALP_AA4G112600, AALP_AA4G113100, AALP_AA4G141600, AALP_AA4G144900, AALP_AA4G157900, AALP_AA4G166100, AALP_AA4G173900, AALP_AA4G174300, AALP_AA4G180200, AALP_AA4G196400, AALP_AA4G198800, AALP_AA4G204300, AALP_AA4G213400, AALP_AA4G215800, AALP_AA4G217600, AALP_AA4G219600, AALP_AA4G223700, AALP_AA4G226900, AALP_AA4G227900, AALP_AA4G233200, AALP_AA4G235300, AALP_AA4G241500, AALP_AA4G248000, AALP_AA4G252200, AALP_AA4G267100,
AALP_AA5G003800, AALP_AA5G014700, AALP_AA5G014800, AALP_AA5G034200, AALP_AA5G041600, AALP_AA5G048000, AALP_AA5G050900, AALP_AA5G053100, AALP_AA5G053300, AALP_AA5G057300, AALP_AA5G062300, AALP_AA5G069100, AALP_AA5G070700, AALP_AA5G073700, AALP_AA5G077000, AALP_AA5G077100, AALP_AA5G079500, AALP_AA5G087000, AALP_AA5G094400, AALP_AA5G098000, AALP_AA5G110000, AALP_AA5G113300, AALP_AA5G113800, AALP_AA5G148300, AALP_AA5G159700,
AALP_AA5G166300, AALP_AA5G173200, AALP_AA5G193300, AALP_AA5G195700, AALP_AA5G202300, AALP_AA5G203400, AALP_AA5G217800, AALP_AA5G222700, AALP_AA5G223900, AALP_AA5G224500, AALP_AA5G226200, AALP_AA5G227000, AALP_AA5G228400, AALP_AA5G233300, AALP_AA5G233400, AALP_AA5G235700, AALP_AA5G240600, AALP_AA5G241300, AALP_AA5G243100, AALP_AA5G248500, AALP_AA5G254400, AALP_AA5G256000, AALP_AA5G272300, AALP_AA5G272800, AALP_AA6G014600,
AALP_AA6G023300, AALP_AA6G026800, AALP_AA6G026900, AALP_AA6G027000, AALP_AA6G029300, AALP_AA6G032000, AALP_AA6G036000, AALP_AA6G036500, AALP_AA6G042700, AALP_AA6G044200, AALP_AA6G044300, AALP_AA6G044700, AALP_AA6G046500, AALP_AA6G048100, AALP_AA6G052000, AALP_AA6G059500, AALP_AA6G064200, AALP_AA6G075100, AALP_AA6G076000, AALP_AA6G077900, AALP_AA6G084000, AALP_AA6G099200, AALP_AA6G099500, AALP_AA6G104500, AALP_AA6G106100,
AALP_AA6G112400, AALP_AA6G116800, AALP_AA6G135400, AALP_AA6G137500, AALP_AA6G149400, AALP_AA6G153800, AALP_AA6G160200, AALP_AA6G166800, AALP_AA6G175200, AALP_AA6G175400, AALP_AA6G184400, AALP_AA6G188500, AALP_AA6G197000, AALP_AA6G198300, AALP_AA6G209800, AALP_AA6G215200, AALP_AA6G230300, AALP_AA6G236600, AALP_AA6G241800, AALP_AA6G252600, AALP_AA6G252900, AALP_AA6G255300, AALP_AA6G265300, AALP_AA6G283200, AALP_AA6G284800,
AALP_AA6G292700, AALP_AA6G308700, AALP_AA6G317300, AALP_AA6G332500, AALP_AA6G336800, AALP_AA6G348900, AALP_AA6G349600, AALP_AA6G353700, AALP_AA6G354300, AALP_AA7G006700, AALP_AA7G007300, AALP_AA7G007600, AALP_AA7G012800, AALP_AA7G012900, AALP_AA7G023800, AALP_AA7G038700, AALP_AA7G040200, AALP_AA7G051000, AALP_AA7G057900, AALP_AA7G064600, AALP_AA7G066200, AALP_AA7G073100, AALP_AA7G077600, AALP_AA7G087200, AALP_AA7G094600,
AALP_AA7G101300, AALP_AA7G106000, AALP_AA7G121200, AALP_AA7G125700, AALP_AA7G128500, AALP_AA7G131300, AALP_AA7G135000, AALP_AA7G151000, AALP_AA7G152900, AALP_AA7G159400, AALP_AA7G161400, AALP_AA7G161700, AALP_AA7G164000, AALP_AA7G199500, AALP_AA7G201600, AALP_AA7G206800, AALP_AA7G208900, AALP_AA7G209300, AALP_AA7G220900, AALP_AA7G223600, AALP_AA7G225700, AALP_AA7G226500, AALP_AA7G229800, AALP_AA7G230000, AALP_AA7G232900,
AALP_AA7G242700, AALP_AA7G251900, AALP_AA7G253900, AALP_AA7G261800, AALP_AA7G268500, AALP_AA7G273700, AALP_AA7G276400, AALP_AA7G277100, AALP_AA8G000900, AALP_AA8G003500, AALP_AA8G006500, AALP_AA8G007700, AALP_AA8G009800, AALP_AA8G017500, AALP_AA8G026100, AALP_AA8G029000, AALP_AA8G034300, AALP_AA8G043500, AALP_AA8G043600, AALP_AA8G054200, AALP_AA8G054700, AALP_AA8G058400, AALP_AA8G059500, AALP_AA8G072200, AALP_AA8G076600,
AALP_AA8G082200, AALP_AA8G086100, AALP_AA8G087400, AALP_AA8G090900, AALP_AA8G091000, AALP_AA8G109000, AALP_AA8G114200, AALP_AA8G114500, AALP_AA8G127600, AALP_AA8G128800, AALP_AA8G136100, AALP_AA8G136200, AALP_AA8G137300, AALP_AA8G139600, AALP_AA8G141000, AALP_AA8G142500, AALP_AA8G142600, AALP_AA8G143800, AALP_AA8G148000, AALP_AA8G148100, AALP_AA8G151000, AALP_AA8G157400, AALP_AA8G160100, AALP_AA8G165500, AALP_AA8G174300,
AALP_AA8G176300, AALP_AA8G176600, AALP_AA8G191400, AALP_AA8G195800, AALP_AA8G214700, AALP_AA8G239500, AALP_AA8G271200, AALP_AA8G276300, AALP_AA8G279700, AALP_AA8G289100, AALP_AA8G300500, AALP_AA8G319300, AALP_AA8G319700, AALP_AA8G322600, AALP_AA8G327600, AALP_AA8G331600, AALP_AA8G344400, AALP_AA8G350000, AALP_AA8G351400, AALP_AA8G359200, AALP_AA8G359400, AALP_AA8G364500, AALP_AA8G364600, AALP_AA8G365200, AALP_AA8G366300,
AALP_AA8G377400, AALP_AA8G380300, AALP_AA8G396300, AALP_AA8G410200, AALP_AA8G410300, AALP_AA8G420100, AALP_AA8G420200, AALP_AA8G423800, AALP_AA8G431900, AALP_AA8G445400, AALP_AA8G448400, AALP_AA8G449900, AALP_AA8G450000, AALP_AA8G456600, AALP_AA8G460100, AALP_AA8G465300, AALP_AA8G472300, AALP_AA8G473600, AALP_AA8G473700, AALP_AA8G475900, AALP_AA8G477000, AALP_AA8G477300, AALP_AA8G477400, AALP_AA8G486400, AALP_AA8G498000,
AALP_AA8G505400, AALP_AA8G512800, AALP_AAs39140U000300, AALP_AAs39140U000600, AALP_AAs40302U000100, AALP_AAs41607U000100, AALP_AAs44002U000100, AALP_AAs44053U000200, AALP_AAs46267U000100, AALP_AAs46267U000200, AALP_AAs46508U000100, AALP_AAs47043U000300, AALP_AAs47726U000200, AALP_AAs48179U000200, AALP_AAs48668U000200, AALP_AAs51321U000200, AALP_AAs51708U000100, AALP_AAs51720U000400, AALP_AAs53647U000100, AALP_AAs53679U000100, AALP_AAs55026U000200, AALP_AAs55697U000500, AALP_AAs59333U000100, AALP_AAs59600U000300, AALP_AAs59632U000100,
AALP_AAs61551U000600, AALP_AAs61759U000100, AALP_AAs63193U000200, AALP_AAs65148U000100, AALP_AAs65172U000100, AALP_AAs65578U000100, AALP_AAs65677U000100, AALP_AAs67853U000100, AALP_AAs68104U000100, AALP_AAs68745U000600, AALP_AAs70859U000200, AALP_AAs71260U000100, AALP_AAs72209U000300, AALP_AAs73382U000100, AALP_AAs74096U000600, AALP_AAs74839U000500, AALP_AAs74839U000600, MED11, MED20

Regulon: AALP_AA8G510400 targets
